Lipoprotein biosynthesis (diacylglyceryl transfer) in Treponema maltophilum ATCC 51939

Class: Protein modification. Proteins placed by automatic annotation (unreviewed entries).

Member: phosphatidylglycerol--prolipoprotein diacylglyceryl transferase (EC 2.5.1.145). Genes: lgt (HMPREF9194_01902, S3K3L7)
  L-cysteinyl-[prolipoprotein] + a 1,2-diacyl-sn-glycero-3-phospho-(1'-sn-glycerol) = an S-1,2-diacyl-sn-glyceryl-L-cysteinyl-[prolipoprotein] + sn-glycerol 1-phosphate + H(+) [RHEA:56712]
